Carnitine metabolism in Burkholderia diffusa

Class: Amine and polyamine metabolism. Proteins placed by automatic annotation (unreviewed entries).

Member: carnitine 3-dehydrogenase (EC 1.1.1.108). Genes: BDI24065_01122 (A0A6P2I7V5)
  carnitine + NAD(+) = 3-dehydrocarnitine + NADH + H(+) [RHEA:19265]
